# Chromatin organisation > nucleosome remodeling > ISWI chromatin remodeling complexes > ISWI-CDM complex > component MSI3

Organism: Punica granatum
Source: MapMan bin assignment (PLAZA 5.0)

Genes assigned to this bin (1):
- PGR142G0176

Identifier: 12.4.2.2.2
Parent bin: Chromatin organisation > nucleosome remodeling > ISWI chromatin remodeling complexes > ISWI-CDM complex
